Cellular respiration > oxidative phosphorylation > cytochrome c reductase complex > peptidase component MPP heterodimer > subunit beta
Sequoiadendron giganteum, MapMan bin assignment (PLAZA 5.0)

Identifier: 2.4.3.3.2
Parent bin: Cellular respiration > oxidative phosphorylation > cytochrome c reductase complex > peptidase component MPP heterodimer

Genes assigned to this bin (2):
- SEGI_03951
- SEGI_32099
